One subsystem of EMBL GEMs Halanaerobium kushneri ATCC 700103, a genome-scale metabolic model of Halanaerobium kushneri ATCC 700103: 3 reactions and 1 gene.
The model file names no subsystems; reactions are grouped by the subsystem or pathway that their identifiers have in BiGG, VMH, KEGG or MetaCyc, so a group may be only a fragment of its pathway.

reaction | equation | compartment | EC | gene rule | PMID
Murein lytic transglycosylase (murein4p3p) (periplasm) | Two linked disacharide tetrapeptide and tripeptide murein units (uncrosslinked, middle of chain) -> N-Acetyl-D-glucosamine(anhydrous)N-Acetylmuramyl-tripeptide + N-Acetyl-D-glucosamine(anhydrous)N-Acetylmuramyl-tetrapeptide | periplasm | - | WP_084566157.1 | -
N-Acetyl-D-glucosamine(anhydrous)N-Acetylmuramyl-tripeptide amidase (periplasm) | N-Acetyl-D-glucosamine(anhydrous)N-Acetylmuramyl-tripeptide + H2O -> L-alanine-D-glutamate-meso-2,6-diaminoheptanedioate + N-Acetyl-D-glucosamine(anhydrous)N-Acetylmuramic acid | periplasm | - | - | -
N-Acetyl-D-glucosamine(anhydrous)N-Acetylmuramyl-tetrapeptide L,D-carboxypeptidase (periplasmic) | N-Acetyl-D-glucosamine(anhydrous)N-Acetylmuramyl-tetrapeptide + H2O -> D-Alanine + N-Acetyl-D-glucosamine(anhydrous)N-Acetylmuramyl-tripeptide | periplasm | - | - | -

Subsystem: Murein Recycling